MapMan bin: Protein homeostasis > proteolysis > serine-type peptidase activities > S8-class protease (subtilisin) families > protease (SBT3)
Species: Lotus japonicus
Database: MapMan bin assignment (PLAZA 5.0)
Identifier: 19.4.2.1.3
Parent bin: Protein homeostasis > proteolysis > serine-type peptidase activities > S8-class protease (subtilisin) families

Genes assigned to this bin (1):
- Lj4g0013959
